MapMan bin: Protein degradation > 26S proteasome > regulatory particle > non-ATPase subunits > RPN5 regulatory component
Species: Galdieria sulphuraria
Database: MapMan bin assignment (Mercator4 X4, Ensembl Plants 39)
Identifier: 19.2.2.2.4
Parent bin: Protein degradation > 26S proteasome > regulatory particle > non-ATPase subunits

Genes assigned to this bin (1):
- Gasu_51250 (26S proteasome regulatory subunit N5)
